Trehalose biosynthesis in Pedobacter xixiisoli

Class: Glycan biosynthesis. Proteins placed by automatic annotation (unreviewed entries).

Other members. Genes: SAMN06297358_1399 (A0A285ZWR0)
